Oocyte meiosis - Corvus brachyrhynchos (American crow)
KEGG pathway cbrc04114
Organism: Corvus brachyrhynchos (American crow) (Eukaryotes > Animals > Birds > Passeriformes)
The steps and any description are KEGG's general ones. This genome's genes are matched to them by orthology.
Class: Cellular Processes > Cell growth and death

During meiosis, a single round of DNA replication is followed by two rounds of chromosome segregation, called meiosis I and meiosis II. At meiosis I, homologous chromosomes recombine and then segregate to opposite poles, while the sister chromatids segregate from each other at meoisis II. In vertebrates, immature oocytes are arrested at the PI (prophase of meiosis I). The resumption of meiosis is stimulated by progesterone, which carries the oocyte through two consecutive M-phases (MI and MII) to a second arrest at MII. The key activity driving meiotic progression is the MPF (maturation-promoting factor), a heterodimer of CDC2 (cell division cycle 2 kinase) and cyclin B. In PI-arrested oocytes, MPF is initially inactive and is activated by the dual-specificity CDC25C phosphatase as the result of new synthesis of Mos induced by progesterone. MPF activation mediates the transition from the PI arrest to MI. The subsequent decrease in MPF levels, required to exit from MI into interkinesis, is induced by a negative feedback loop, where CDC2 brings about the activation of the APC (anaphase-promoting complex), which mediates destruction of cyclin B. Re-activation of MPF for MII requires re-accumulation of high levels of cyclin B as well as the inactivation of the APC by newly synthesized Emi2 and other components of the CSF (cytostatic factor), such as cyclin E or high levels of Mos. CSF antagonizes the ubiquitin ligase activity of the APC, preventing cyclin B destruction and meiotic exit until fertilization occurs. Fertilization triggers a transient increase in cytosolic free Ca2+, which leads to CSF inactivation and cyclin B destruction through the APC. Then eggs are released from MII into the first embryonic cell cycle.

Interactions and regulation (reference wiring, genes placed by orthology):
* Key: -> activation, -| inhibition, => induced expression, =| repressed expression, --- binding, -+- dissociation, ..> indirect effect, -/- lost interaction, ... state change.
* 103624930 [INS] -> IGF1R
* IGF1 -> IGF1R
* Progesterone is linked to AURKA (relation type not given)
* AURKA -> CPEB4/CPEB1/CPEB3 (phosphorylation)
* PLK1 -> CPEB4/CPEB1/CPEB3 (phosphorylation)
* MOS -> MAP2K1 (phosphorylation)
* MAP2K1 -> MAPK1 (phosphorylation)
* MAPK1 -> RPS6KA3 group (RPS6KA3, RPS6KA1, RPS6KA6, RPS6KA2) (phosphorylation)
* RPS6KA3 group -> BUB1 (phosphorylation)
* BUB1 -> MAD2L1/MAD1L1/MAD2L2
* BUB1 ..> SGO1
* MAD2L1/MAD1L1/MAD2L2 -| ANAPC1 group (ANAPC1, ANAPC2, CDC27, ANAPC4, ANAPC5, CDC16, ANAPC7, CDC23, ANAPC10, ANAPC13, ANAPC15, ANAPC16) (phosphorylation)
* SGO1 --- the complex of PPP2R5C group (PPP2R5C, PPP2R5A, PPP2R5D, PPP2R5E) + PPP2CA/PPP2CB
* CALM1 group (CALM1, CALML4, CALM2, 103611353 [CALM]) -> PPP3CC group (PPP3CC, PPP3CA, PPP3CB, PPP3R1); CAMK2A group (CAMK2A, CAMK2D, CAMK2B, CAMK2G)
* PPP3CC group -> the complex of ANAPC1 group + CDC20 (dephosphorylation)
* the complex of ANAPC1 group + CDC20 -| PTTG1 (ubiquitination)
* CAMK2A group -| FBXO43 (phosphorylation)
* FBXO43 -| CDC20
* the complex of RBX1/CUL1/SKP1 + FBXW11/BTRC -| FBXO5
* FBXO5 -| CDC20
* the complex of RBX1/CUL1/SKP1 + FBXW11/BTRC -| FBXO43
* the complex of CCNE2/CCNE1 + CDK2 -| ANAPC1 group (phosphorylation)
* PPP2CA/PPP2CB -> FBXO43 (dephosphorylation)
* PLK1 -| FBXO43 (phosphorylation)
* the complex of RBX1/CUL1/SKP1 + FBXW11/BTRC -| FBXO43
* the complex of ANAPC1 group + CDC20 -| CCNB2 (ubiquitination)
* the complex of CDK1 + CCNB2 -> SLK; CPEB4/CPEB1/CPEB3 (phosphorylation)
* SLK -> PLK1 (phosphorylation)
* the complex of ANAPC1 group + CDC20 -| CCNB2; PTTG1 (ubiquitination)
* CDK1 -| FBXO43 (phosphorylation)

Genes:
* 103624930: insulin [K04526]
* IGF1 (103618021): insulin-like growth factor I [K05459]
* IGF1R (103619295): insulin-like growth factor 1 receptor isoform X2 [K05087; EC 2.7.10.1]
* ADCY1 (103614095): adenylate cyclase type 1 [K08041; EC 4.6.1.1]
* ADCY2 (103618790): adenylate cyclase type 2 [K08042; EC 4.6.1.1]
* ADCY5 (103619683): adenylate cyclase type 5 [K08045; EC 4.6.1.1]
* ADCY6 (103611920): adenylate cyclase type 6 [K08046; EC 4.6.1.1]
* ADCY7 (103620194): adenylate cyclase type 7 isoform X1 [K08047; EC 4.6.1.1]
* ADCY8 (103623540): adenylate cyclase type 8 [K08048; EC 4.6.1.1]
* ADCY9 (103620492): adenylate cyclase type 9 [K08049; EC 4.6.1.1]
* PRKACB (103612625): cAMP-dependent protein kinase catalytic subunit beta isoform X1 [K04345; EC 2.7.11.11]
* AURKA (103616785): aurora kinase [K11481; EC 2.7.11.1]
* CPEB4 (103611472): cytoplasmic polyadenylation element-binding protein 4 isoform X2 [K02602]
* CPEB1 (103613477): cytoplasmic polyadenylation element-binding protein 1 isoform X1 [K02602]
* CPEB3 (103624520): cytoplasmic polyadenylation element-binding protein 3 [K02602]
* MOS (103625535): proto-oncogene serine/threonine-protein kinase mos [K04367; EC 2.7.11.1]
* MAP2K1 (103619915): dual specificity mitogen-activated protein kinase kinase 1 [K04368; EC 2.7.12.2]
* MAPK1 (103616104): mitogen-activated protein kinase 1 [K04371; EC 2.7.11.24]
* RPS6KA3 (103611692): ribosomal protein S6 kinase alpha-3 isoform X3 [K04373; EC 2.7.11.1]
* RPS6KA1 (103616808): LOW QUALITY PROTEIN: ribosomal protein S6 kinase alpha-1 [K04373; EC 2.7.11.1]
* RPS6KA6 (103622555): ribosomal protein S6 kinase alpha-6 isoform X5 [K04373; EC 2.7.11.1]
* RPS6KA2 (103624115): ribosomal protein S6 kinase alpha-2 isoform X1 [K04373; EC 2.7.11.1]
* YWHAZ (103612958): 14-3-3 protein zeta/delta [K16197]
* YWHAB (103615675): 14-3-3 protein beta/alpha [K16197]
* YWHAQ (103622771): 14-3-3 protein theta [K16197]
* YWHAE (103621515): 14-3-3 protein epsilon [K06630]
* YWHAH (103614190): 14-3-3 protein eta [K16198]
* YWHAG (103621540): 14-3-3 protein gamma [K16198]
* SPDYA (103612673): speedy protein [K08694]
* CDK1 (103623645): cyclin-dependent kinase 1 [K02087; EC 2.7.11.22, 2.7.11.23]
* CDK2 (103614172): cyclin-dependent kinase 2 [K02206; EC 2.7.11.22]
* 103623448: mitogen-activated protein kinase 11 isoform X1 [K04441; EC 2.7.11.24]
* 103623493: mitogen-activated protein kinase 12 isoform X1 [K04441; EC 2.7.11.24]
* 103625286: mitogen-activated protein kinase 13 [K04441; EC 2.7.11.24]
* 103625345: mitogen-activated protein kinase 14 [K04441; EC 2.7.11.24]
* 103611858: serine/threonine-protein phosphatase alpha-2 isoform [K06269; EC 3.1.3.16]
* PPP1CC (103616046): serine/threonine-protein phosphatase PP1-gamma catalytic subunit [K06269; EC 3.1.3.16]
* PPP1CB (103622732): serine/threonine-protein phosphatase PP1-beta catalytic subunit isoform X2 [K06269; EC 3.1.3.16]
* SLK (103624675): STE20-like serine/threonine-protein kinase isoform X1 [K08836; EC 2.7.11.1]
* PLK1 (103615511): serine/threonine-protein kinase PLK1 [K06631; EC 2.7.11.21]
* CCNB2 (103618644): G2/mitotic-specific cyclin-B2 [K21770]
* RBX1 (103618243): E3 ubiquitin-protein ligase RBX1 [K03868; EC 2.3.2.32]
* CUL1 (103615760): cullin-1 isoform X2 [K03347]
* SKP1 (103614681): S-phase kinase-associated protein 1 [K03094]
* FBXW11 (103618361): F-box/WD repeat-containing protein 11 isoform X2 [K03362]
* BTRC (103624550): F-box/WD repeat-containing protein 1A isoform X1 [K03362]
* FBXO5 (103619350): F-box only protein 5 [K10292]
* ANAPC1 (103613038): anaphase-promoting complex subunit 1 [K03348]
* ANAPC2 (103619781): anaphase-promoting complex subunit 2 [K03349]
* CDC27 (103619914): cell division cycle protein 27 homolog [K03350]
* ANAPC4 (103625577): anaphase-promoting complex subunit 4 [K03351]
* ANAPC5 (103615923): anaphase-promoting complex subunit 5 [K03352]
* CDC16 (103617612): cell division cycle protein 16 homolog isoform X1 [K03353]
* ANAPC7 (103616024): anaphase-promoting complex subunit 7 [K03354]
* CDC23 (103611594): LOW QUALITY PROTEIN: cell division cycle protein 23 homolog [K03355]
* ANAPC10 (103622356): anaphase-promoting complex subunit 10 [K03357]
* ANAPC13 (103612384): anaphase-promoting complex subunit 13 [K12456]
* ANAPC15 (103613975): anaphase-promoting complex subunit 15 [K25228]
* ANAPC16 (103617212): anaphase-promoting complex subunit 16 [K25229]
* CDC20 (103621992): cell division cycle protein 20 homolog [K03363]
* FBXO43 (103612963): F-box only protein 43 [K10318]
* PTTG1 (103624205): securin [K06635]
* SMC1B (103613087): structural maintenance of chromosomes protein 1B isoform X1 [K06636]
* 103618302: LOW QUALITY PROTEIN: structural maintenance of chromosomes protein 1A [K06636]
* SMC3 (103616286): structural maintenance of chromosomes protein 3 [K06669]
* BUB1 (103613031): mitotic checkpoint serine/threonine-protein kinase BUB1 isoform X1 [K02178; EC 2.7.11.1]
* MAD2L1 (103614040): mitotic spindle assembly checkpoint protein MAD2A [K02537]
* MAD2L2 (103616116): mitotic spindle assembly checkpoint protein MAD2B isoform X2 [K13728]
* MAD1L1 (103615427): mitotic spindle assembly checkpoint protein MAD1 [K06679]
* CCNE2 (103612974): G1/S-specific cyclin-E2 isoform X2 [K06626]
* CCNE1 (103620330): G1/S-specific cyclin-E1 isoform X1 [K06626]
* SGO1 (103614120): shugoshin 1 isoform X1 [K11580]
* PPP2R5C (103612160): serine/threonine-protein phosphatase 2A 56 kDa regulatory subunit gamma isoform isoform X1 [K11584]
* PPP2R5A (103612628): serine/threonine-protein phosphatase 2A 56 kDa regulatory subunit alpha isoform [K11584]
* PPP2R5D (103617475): serine/threonine-protein phosphatase 2A 56 kDa regulatory subunit delta isoform [K11584]
* PPP2R5E (103618811): serine/threonine-protein phosphatase 2A 56 kDa regulatory subunit epsilon isoform isoform X1 [K11584]
* PPP2CA (103614691): serine/threonine-protein phosphatase 2A catalytic subunit alpha isoform [K04382; EC 3.1.3.16]
* PPP2CB (103618953): serine/threonine-protein phosphatase 2A catalytic subunit beta isoform [K04382; EC 3.1.3.16]
* PLCZ1 (103617308): 1-phosphatidylinositol 4,5-bisphosphate phosphodiesterase zeta-1 [K05861; EC 3.1.4.11]
* ITPR1 (103616302): inositol 1,4,5-trisphosphate receptor type 1 isoform X1 [K04958]
* ITPR2 (103623356): inositol 1,4,5-trisphosphate receptor type 2 isoform X1 [K04959]
* ITPR3 (103625304): inositol 1,4,5-trisphosphate receptor type 3 isoform X1 [K04960]
* 103611353: calmodulin, striated muscle [K02183]
* CALM1 (103612112): calmodulin [K02183]
* CALML4 (103619856): calmodulin-like protein 4 [K02183]
* CALM2 (103622754): calmodulin [K02183]
* PPP3CC (103615008): LOW QUALITY PROTEIN: serine/threonine-protein phosphatase 2B catalytic subunit gamma isoform [K04348; EC 3.1.3.16]
* PPP3CA (103617377): serine/threonine-protein phosphatase 2B catalytic subunit alpha isoform isoform X1 [K04348; EC 3.1.3.16]
* PPP3CB (103624456): serine/threonine-protein phosphatase 2B catalytic subunit beta isoform isoform X6 [K04348; EC 3.1.3.16]
* PPP3R1 (103617190): calcineurin subunit [K06268]
* CAMK2A (103611405): calcium/calmodulin-dependent protein kinase type II subunit alpha isoform X1 [K04515; EC 2.7.11.17]
* CAMK2D (103619207): calcium/calmodulin-dependent protein kinase type II subunit delta isoform X1 [K04515; EC 2.7.11.17]
* CAMK2B (103620297): calcium/calmodulin-dependent protein kinase type II subunit beta [K04515; EC 2.7.11.17]
* CAMK2G (103624446): calcium/calmodulin-dependent protein kinase type II subunit gamma [K04515; EC 2.7.11.17]

Compounds on the reference map, across all species:
Calcium cation; Progesterone; 3',5'-Cyclic AMP; D-myo-Inositol 1,4,5-trisphosphate

Related pathways:
* MAPK signaling pathway; Ubiquitin mediated proteolysis; Progesterone-mediated oocyte maturation
